# Wnt signaling pathway

Organism: Canis lupus familiaris
Source: Rat Genome Database Pathway Ontology annotations
Evidence codes: ISO sequence orthology

The secreted glycoproteins of the Wnt family regulate a wide spectrum of developmental processes and they are also playing important roles in the adult organism. Deregulation of Wnt cascades has oncogenic effects and is responsible for tumorigenesis in adults.

Genes annotated directly (3):
- WNT1 (Wnt family member 1): ISO PMID:9353119
- WNT10A (Wnt family member 10A): ISO; ISO PMID:17286598
- CDK15 (cyclin dependent kinase 15): ISO PMID:23095888

Genes annotated directly: ISO (30):
- DVL1 (dishevelled segment polarity protein 1)
- DVL2 (dishevelled segment polarity protein 2)
- DVL3 (dishevelled segment polarity protein 3)
- FZD1 (frizzled class receptor 1)
- FZD10 (frizzled class receptor 10)
- FZD2 (frizzled class receptor 2)
- FZD3 (frizzled class receptor 3)
- FZD4 (frizzled class receptor 4)
- FZD5 (frizzled class receptor 5)
- FZD6 (frizzled class receptor 6)
- FZD7 (frizzled class receptor 7)
- FZD8 (frizzled class receptor 8)
- FZD9 (frizzled class receptor 9)
- WNT10B (Wnt family member 10B)
- WNT11 (Wnt family member 11)
- WNT16 (Wnt family member 16)
- WNT2 (Wnt family member 2)
- WNT2B (Wnt family member 2B)
- WNT3 (Wnt family member 3)
- WNT3A (Wnt family member 3A)
- WNT4 (Wnt family member 4)
- WNT5A (Wnt family member 5A)
- WNT5B (Wnt family member 5B)
- WNT6 (Wnt family member 6)
- WNT7A (Wnt family member 7A)
- WNT7B (Wnt family member 7B)
- WNT8A (Wnt family member 8A)
- WNT8B (Wnt family member 8B)
- WNT9A (Wnt family member 9A)
- WNT9B (Wnt family member 9B)

Further genes annotated to more specific terms (80):
LRP5, DAAM1, SMARCA4, ZNRF3, SFRP5, DKK2, RHOA, GSK3A, ARRB2, PPARG, SCRIB, PPP2R5A, DKK4, ROR2, GSK3B, RNF43, NFATC2, RSPO2, CTNNB1, CELSR1, CAMK2A, AXIN1, KREMEN1, MAPK8, AXIN2,
PRKCZ, VANGL2, SFRP2, APC, NLK, TAB1, WLS, NKD2, CUL3, CAV1, CTHRC1, CHD7, RSPO1, PORCN, CSNK1G1, LEF1, CSNK1A1, TAB2, TMEM67, TCF7, BTRC, PTK7, FLNA, RANBP3, ROCK1,
MAPK9, CREBBP, RSPO3, SETDB1, SFRP1, SFRP4, DKK1, LOC403934, LGR5, TCF7L1, KREMEN2, PIP5K1B, WIF1, LRP6, RSPO4, TSC2, PRICKLE1, LGR4, PI4K2A, MAP3K7, MAP3K1, FRZB, KLHL12, SOSTDC1, TCF7L2,
RAC1, MAPK10, SOST, YES1, NDP

Identifier: PW:0000008
Parent terms: is a signaling pathway pertinent to development; is a glycoprotein signaling pathway
Child terms with annotated genes: Wnt signaling, canonical pathway (75); Wnt signaling, non-canonical pathway (42); altered Wnt signaling pathway (8)
